# Autoimmune thyroid disease - Bos javanicus (banteng)
KEGG pathway bjv05320
Organism: Bos javanicus (banteng) (Eukaryotes > Animals > Mammals > Artiodactyla)
Derived from the reference map by orthology, which does not show that the pathway is active here.
Only part of this genome's gene assignments is listed here.
Class: Human Diseases > Immune disease

The classification of autoimmune throid disease (AITD) includes Hashimoto's thyroiditis (HT) or chronic autoimmune thyroiditis and its variants, Graves' disease (GD) and autoimmune atrophic thyroiditis or primary myxedema. HT is characterized by the presence of goitre, thyroid autoantibodies against thyroid peroxidase (TPO) and thyroglobulin (Tg) in serum and varying degrees of thyroid dysfunction. During HT, self-reactive CD4+ T lymphocytes (Th) recruit B cells and CD8+ T cells (CTL) into the thyroid. Disease progression leads to the death of thyroid cells and hypothyroidism. Both autoantibodies and thyroid-specific cytotoxic T lymphocytes (CTLs) have been proposed to be responsible for autoimmune thyrocyte depletion. In GD, the TSH-R is the most important autoantigen. Antibodies directed against it mimic the effects of the hormone on thyroid cells, TSH, stimulating autonomous production of thyroxine and triiodothyronine and causing hyperthyroidism. The presence of TSH-R-blocking antibodies that bind the TSH receptor in a similar fashion to the antibodies in patients with Grave's disease but that block rather than activate the receptor explains some cases of atrophic hypothyroidism.

Interactions and regulation (reference wiring, genes placed by orthology):
CD86 activates CD28.
FASLG activates FAS.

Genes:
TPO (133253265): thyroid peroxidase [K00431; EC 1.11.1.8]
133234400: duodenase-1-like [K01353; EC 3.4.21.79]
CD40 (133259829): tumor necrosis factor receptor superfamily member 5 [K03160]
FASLG (133227752): tumor necrosis factor ligand superfamily member 6 [K04389]
FAS (133239139): tumor necrosis factor receptor superfamily member 6 [K04390]
CD86 (133240051): CD86 antigen [K05413]
133252533: interferon alpha-1-like [K05414]
133253385: interferon alpha-G-like [K05414]
IL5 (133252083): interleukin 5 [K05428]
IL2 (133228652): interleukin 2 [K05429]
CD28 (133227568): CD28 antigen [K06470]
CTLA4 (133227584): cytotoxic T-lymphocyte-associated protein 4 [K06538]
PRF1 (133240441): perforin 1 [K07818]
TG (133260322): thyroglobulin [K10809]
